A KEGG organism pathway
Organism: Brevundimonas pondensis (Prokaryotes > Bacteria > Alphaproteobacteria > Brevundimonas)
Projected from a reference pathway through KEGG orthologs, so not all of it need apply to this organism.

## Reaction sequence 1
(1) Pyruvate + Thiamin diphosphate => 2-(alpha-Hydroxyethyl)thiamine diphosphate. Pyruvate + Thiamin diphosphate <=> 2-(alpha-Hydroxyethyl)thiamine diphosphate + CO2 (R00014, EC 1.2.4.1). Catalysed by pyruvate dehydrogenase E1 component subunit alpha: pdhA (IFE19_08255); pyruvate dehydrogenase E1 component subunit beta: IFE19_08260.
(2) 2-(alpha-Hydroxyethyl)thiamine diphosphate + Enzyme N6-(lipoyl)lysine <=> [Dihydrolipoyllysine-residue acetyltransferase] S-acetyldihydrolipoyllysine + Thiamin diphosphate (R03270, EC 1.2.4.1). Catalysed by pyruvate dehydrogenase E1 component subunit alpha: pdhA; pyruvate dehydrogenase E1 component subunit beta: IFE19_08260.
(3) [Dihydrolipoyllysine-residue acetyltransferase] S-acetyldihydrolipoyllysine => Acetyl-CoA + Enzyme N6-(dihydrolipoyl)lysine. Acetyl-CoA + Enzyme N6-(dihydrolipoyl)lysine <=> CoA + [Dihydrolipoyllysine-residue acetyltransferase] S-acetyldihydrolipoyllysine (R02569, EC 2.3.1.12). Catalysed by pyruvate dehydrogenase E2 component (dihydrolipoyllysine-residue acetyltransferase): IFE19_08265.
  Alternative to steps 1-3: Pyruvate => Acetyl-CoA. Pyruvate + CoA + NAD+ <=> Acetyl-CoA + CO2 + NADH + H+ (R00209, EC 1.2.1.104). Catalysed by pyruvate dehydrogenase E1 component subunit alpha: pdhA; pyruvate dehydrogenase E1 component subunit beta: IFE19_08260; dihydrolipoyl dehydrogenase: lpdA (IFE19_00555), lpdA (IFE19_00780), lpdA (IFE19_08275); pyruvate dehydrogenase E2 component (dihydrolipoyllysine-residue acetyltransferase): IFE19_08265.
(4) Enzyme N6-(dihydrolipoyl)lysine <=> Enzyme N6-(lipoyl)lysine. Enzyme N6-(dihydrolipoyl)lysine + NAD+ <=> Enzyme N6-(lipoyl)lysine + NADH + H+ (R07618, EC 1.8.1.4). Catalysed by dihydrolipoyl dehydrogenase: lpdA.

## Reaction sequence 2
(1) Octanoyl-[acp] => [Lipoyl-carrier protein E2]-N6-octanoyl-L-lysine. Octanoyl-[acp] + Lipoyl-carrier protein E2 <=> [Lipoyl-carrier protein E2]-N6-octanoyl-L-lysine + Acyl-carrier protein (R12427, EC 2.3.1.181). Catalysed by lipoyl(octanoyl) transferase: lipB (IFE19_05565).
(2) [Lipoyl-carrier protein E2]-N6-octanoyl-L-lysine => Enzyme N6-(dihydrolipoyl)lysine. [Lipoyl-carrier protein E2]-N6-octanoyl-L-lysine + [Fe-S] cluster scaffold protein carrying a [4Fe-4S]2+ cluster + 2 S-Adenosyl-L-methionine + 2 Reduced [2Fe-2S] ferredoxin + 8 H+ <=> Enzyme N6-(dihydrolipoyl)lysine + [Fe-S] cluster scaffold protein + 2 Hydrogen sulfide + 4 Fe2+ + 2 L-Methionine + 2 5'-Deoxyadenosine + 2 Oxidized [2Fe-2S] ferredoxin (R12423, EC 2.8.1.8). Catalysed by lipoyl synthase: lipA (IFE19_08215).
(3) From the substrate of step 1: Octanoyl-[acp] => [Glycine cleavage system H]-N6-octanoyl-L-lysine. Octanoyl-[acp] + Glycine cleavage system H <=> [Glycine cleavage system H]-N6-octanoyl-L-lysine + Acyl-carrier protein (R12428, EC 2.3.1.181). Catalysed by lipoyl(octanoyl) transferase: lipB.
(4) [Glycine cleavage system H]-N6-octanoyl-L-lysine => Dihydrolipoylprotein. [Glycine cleavage system H]-N6-octanoyl-L-lysine + [Fe-S] cluster scaffold protein carrying a [4Fe-4S]2+ cluster + 2 S-Adenosyl-L-methionine + 2 Reduced [2Fe-2S] ferredoxin + 8 H+ <=> Dihydrolipoylprotein + [Fe-S] cluster scaffold protein + 2 Hydrogen sulfide + 4 Fe2+ + 2 L-Methionine + 2 5'-Deoxyadenosine + 2 Oxidized [2Fe-2S] ferredoxin (R12424, EC 2.8.1.8). Catalysed by lipoyl synthase: lipA.

## Reaction sequence 3
(1) Glycine + Lipoylprotein <=> [Protein]-S8-aminomethyldihydrolipoyllysine + CO2 (R03425, EC 1.4.4.2). Catalysed by glycine cleavage system P protein (glycine dehydrogenase) subunit 1: gcvPA (IFE19_12860); glycine cleavage system P protein (glycine dehydrogenase) subunit 2: gcvPB (IFE19_12865).
(2) [Protein]-S8-aminomethyldihydrolipoyllysine + Tetrahydrofolate <=> Dihydrolipoylprotein + 5,10-Methylenetetrahydrofolate + Ammonia (R04125, EC 2.1.2.10). Catalysed by glycine cleavage system T protein (aminomethyltransferase): gcvT (IFE19_12850).
(3) Dihydrolipoylprotein <=> Lipoylprotein. Dihydrolipoylprotein + NAD+ <=> Lipoylprotein + NADH + H+ (R03815, EC 1.8.1.4). Catalysed by dihydrolipoyl dehydrogenase: lpdA.
(4) From the substrate of step 2: Glycine + Tetrahydrofolate => Ammonia + 5,10-Methylenetetrahydrofolate. Glycine + Tetrahydrofolate + NAD+ <=> 5,10-Methylenetetrahydrofolate + Ammonia + CO2 + NADH + H+ (R01221, EC 1.4.1.27). Catalysed by glycine cleavage system P protein (glycine dehydrogenase) subunit 1: gcvPA; glycine cleavage system P protein (glycine dehydrogenase) subunit 2: gcvPB; dihydrolipoyl dehydrogenase: lpdA; glycine cleavage system T protein (aminomethyltransferase): gcvT; glycine cleavage system H protein: gcvH (IFE19_12855).

## Further reactions
  Links Enzyme N6-(dihydrolipoyl)lysine + 2-Methylpropanoyl-CoA and [Dihydrolipoyllysine-residue (2-methylpropanoyl)transferase] S-(2-methylpropanoyl)dihydrolipoyllysine. 2-Methylpropanoyl-CoA + Enzyme N6-(dihydrolipoyl)lysine <=> CoA + [Dihydrolipoyllysine-residue (2-methylpropanoyl)transferase] S-(2-methylpropanoyl)dihydrolipoyllysine (R02662, EC 2.3.1.168). Catalysed by 2-oxoisovalerate dehydrogenase E2 component (dihydrolipoyl transacylase): IFE19_00790.
  Links Enzyme N6-(dihydrolipoyl)lysine + (S)-2-Methylbutanoyl-CoA and [Dihydrolipoyllysine-residue (2-methylpropanoyl)transferase] S-(2-methylbutanoyl)dihydrolipoyllysine. (S)-2-Methylbutanoyl-CoA + Enzyme N6-(dihydrolipoyl)lysine <=> CoA + [Dihydrolipoyllysine-residue (2-methylpropanoyl)transferase] S-(2-methylbutanoyl)dihydrolipoyllysine (R03174, EC 2.3.1.168). Catalysed by 2-oxoisovalerate dehydrogenase E2 component (dihydrolipoyl transacylase): IFE19_00790.
  Links Enzyme N6-(dihydrolipoyl)lysine + 3-Methylbutanoyl-CoA and [Dihydrolipoyllysine-residue (2-methylpropanoyl)transferase] S-(3-methylbutanoyl)dihydrolipoyllysine. 3-Methylbutanoyl-CoA + Enzyme N6-(dihydrolipoyl)lysine <=> CoA + [Dihydrolipoyllysine-residue (2-methylpropanoyl)transferase] S-(3-methylbutanoyl)dihydrolipoyllysine (R04097, EC 2.3.1.168). Catalysed by 2-oxoisovalerate dehydrogenase E2 component (dihydrolipoyl transacylase): IFE19_00790.
  2-Oxoglutarate + Thiamin diphosphate => 3-Carboxy-1-hydroxypropyl-ThPP. 2-Oxoglutarate + Thiamin diphosphate <=> 3-Carboxy-1-hydroxypropyl-ThPP + CO2 (R00621, EC 1.2.4.2). Catalysed by 2-oxoglutarate dehydrogenase E1 component: IFE19_17215.
  3-Carboxy-1-hydroxypropyl-ThPP + Enzyme N6-(lipoyl)lysine <=> [Dihydrolipoyllysine-residue succinyltransferase] S-succinyldihydrolipoyllysine + Thiamin diphosphate (R03316, EC 1.2.4.2). Catalysed by 2-oxoglutarate dehydrogenase E1 component: IFE19_17215.
  Links Thiamin diphosphate + 3-Methyl-2-oxobutanoic acid and 2-Methyl-1-hydroxypropyl-ThPP. 3-Methyl-2-oxobutanoic acid + Thiamin diphosphate <=> 2-Methyl-1-hydroxypropyl-ThPP + CO2 (R07599, EC 1.2.4.4). Catalysed by 2-oxoisovalerate dehydrogenase E1 component subunit alpha: IFE19_00800; 2-oxoisovalerate dehydrogenase E1 component subunit beta: IFE19_00795.
  Links 2-Methyl-1-hydroxypropyl-ThPP + Enzyme N6-(lipoyl)lysine and Thiamin diphosphate + [Dihydrolipoyllysine-residue (2-methylpropanoyl)transferase] S-(2-methylpropanoyl)dihydrolipoyllysine. 2-Methyl-1-hydroxypropyl-ThPP + Enzyme N6-(lipoyl)lysine <=> [Dihydrolipoyllysine-residue (2-methylpropanoyl)transferase] S-(2-methylpropanoyl)dihydrolipoyllysine + Thiamin diphosphate (R07600, EC 1.2.4.4). Catalysed by 2-oxoisovalerate dehydrogenase E1 component subunit alpha: IFE19_00800; 2-oxoisovalerate dehydrogenase E1 component subunit beta: IFE19_00795.
  Links Thiamin diphosphate + 4-Methyl-2-oxopentanoate and 3-Methyl-1-hydroxybutyl-ThPP. 4-Methyl-2-oxopentanoate + Thiamin diphosphate <=> 3-Methyl-1-hydroxybutyl-ThPP + CO2 (R07601, EC 1.2.4.4). Catalysed by 2-oxoisovalerate dehydrogenase E1 component subunit alpha: IFE19_00800; 2-oxoisovalerate dehydrogenase E1 component subunit beta: IFE19_00795.
  Links 3-Methyl-1-hydroxybutyl-ThPP + Enzyme N6-(lipoyl)lysine and Thiamin diphosphate + [Dihydrolipoyllysine-residue (2-methylpropanoyl)transferase] S-(3-methylbutanoyl)dihydrolipoyllysine. 3-Methyl-1-hydroxybutyl-ThPP + Enzyme N6-(lipoyl)lysine <=> [Dihydrolipoyllysine-residue (2-methylpropanoyl)transferase] S-(3-methylbutanoyl)dihydrolipoyllysine + Thiamin diphosphate (R07602, EC 1.2.4.4). Catalysed by 2-oxoisovalerate dehydrogenase E1 component subunit alpha: IFE19_00800; 2-oxoisovalerate dehydrogenase E1 component subunit beta: IFE19_00795.
  Links Thiamin diphosphate + (S)-3-Methyl-2-oxopentanoic acid and 2-Methyl-1-hydroxybutyl-ThPP. (S)-3-Methyl-2-oxopentanoic acid + Thiamin diphosphate <=> 2-Methyl-1-hydroxybutyl-ThPP + CO2 (R07603, EC 1.2.4.4). Catalysed by 2-oxoisovalerate dehydrogenase E1 component subunit alpha: IFE19_00800; 2-oxoisovalerate dehydrogenase E1 component subunit beta: IFE19_00795.
  Links 2-Methyl-1-hydroxybutyl-ThPP + Enzyme N6-(lipoyl)lysine and Thiamin diphosphate + [Dihydrolipoyllysine-residue (2-methylpropanoyl)transferase] S-(2-methylbutanoyl)dihydrolipoyllysine. 2-Methyl-1-hydroxybutyl-ThPP + Enzyme N6-(lipoyl)lysine <=> [Dihydrolipoyllysine-residue (2-methylpropanoyl)transferase] S-(2-methylbutanoyl)dihydrolipoyllysine + Thiamin diphosphate (R07604, EC 1.2.4.4). Catalysed by 2-oxoisovalerate dehydrogenase E1 component subunit alpha: IFE19_00800; 2-oxoisovalerate dehydrogenase E1 component subunit beta: IFE19_00795.
  [Dihydrolipoyllysine-residue succinyltransferase] S-glutaryldihydrolipoyllysine => Enzyme N6-(dihydrolipoyl)lysine + Glutaryl-CoA. Glutaryl-CoA + Enzyme N6-(dihydrolipoyl)lysine <=> CoA + [Dihydrolipoyllysine-residue succinyltransferase] S-glutaryldihydrolipoyllysine (R02571, EC 2.3.1.61). Catalysed by 2-oxoglutarate dehydrogenase E2 component (dihydrolipoamide succinyltransferase): odhB (IFE19_17220).
  [Dihydrolipoyllysine-residue succinyltransferase] S-succinyldihydrolipoyllysine => Succinyl-CoA + Enzyme N6-(dihydrolipoyl)lysine. Succinyl-CoA + Enzyme N6-(dihydrolipoyl)lysine <=> CoA + [Dihydrolipoyllysine-residue succinyltransferase] S-succinyldihydrolipoyllysine (R02570, EC 2.3.1.61). Catalysed by 2-oxoglutarate dehydrogenase E2 component (dihydrolipoamide succinyltransferase): odhB.

Name of this pathway: Lipoic acid metabolism - Brevundimonas pondensis
KEGG pathway bpon00785
Class: Metabolism > Metabolism of cofactors and vitamins

## Modules complete in this genome
  Glycine cleavage system (M00621)
  Pyruvate oxidation, pyruvate => acetyl-CoA (M00307)
  Lipoic acid biosynthesis, plants and bacteria, octanoyl-ACP => dihydrolipoyl-E2/H (M00881)
